Peptidoglycan biosynthesis in Kribbella qitaiheensis

Class: Cell wall biogenesis. Proteins placed by automatic annotation (unreviewed entries).

Member: D-alanine--D-alanine ligase (EC 6.3.2.4). Genes: ddl (F1D05_06495, A0A7G6WUF5), ddl (F1D05_24245, A0A7G6X2I7), vanA (F1D05_26435, A0A7G6X3I9)
  2 D-alanine + ATP = D-alanyl-D-alanine + ADP + phosphate + H(+) [RHEA:11224]
Member: glutamate racemase (EC 5.1.1.3). Genes: murI (F1D05_29020, A0A7G6X4P8)
  L-glutamate = D-glutamate [RHEA:12813]
Member: UDP-N-acetylglucosamine 1-carboxyvinyltransferase (EC 2.5.1.7). Genes: murA (F1D05_07530, A0A7G6WUX2)
  phosphoenolpyruvate + UDP-N-acetyl-alpha-D-glucosamine = UDP-N-acetyl-3-O-(1-carboxyvinyl)-alpha-D-glucosamine + phosphate [RHEA:18681]
Member: UDP-N-acetylmuramate--L-alanine ligase (EC 6.3.2.8). Genes: murC (F1D05_34925, A0A7G6X7D9)
  UDP-N-acetyl-alpha-D-muramate + L-alanine + ATP = UDP-N-acetyl-alpha-D-muramoyl-L-alanine + ADP + phosphate + H(+) [RHEA:23372]
Member: UDP-N-acetylmuramoyl-L-alanyl-D-glutamate--2,6-diaminopimelate ligase (EC 6.3.2.13). Genes: murE (F1D05_34895, A0A7G6X7D4)
  UDP-N-acetyl-alpha-D-muramoyl-L-alanyl-D-glutamate + meso-2,6-diaminopimelate + ATP = UDP-N-acetyl-alpha-D-muramoyl-L-alanyl-gamma-D-glutamyl-meso-2,6-diaminopimelate + ADP + phosphate + H(+) [RHEA:23676]
Member: UDP-N-acetylmuramoyl-tripeptide--D-alanyl-D-alanine ligase (EC 6.3.2.10). Genes: murF (F1D05_10325, A0A7G6WW55), murF (F1D05_34900, A0A7G6X7D5)
  D-alanyl-D-alanine + UDP-N-acetyl-alpha-D-muramoyl-L-alanyl-gamma-D-glutamyl-meso-2,6-diaminopimelate + ATP = UDP-N-acetyl-alpha-D-muramoyl-L-alanyl-gamma-D-glutamyl-meso-2,6-diaminopimeloyl-D-alanyl-D-alanine + ADP + phosphate + H(+) [RHEA:28374]
Member: phospho-N-acetylmuramoyl-pentapeptide-transferase (EC 2.7.8.13). Genes: mraY (F1D05_16330, A0A7G6WYX9), mraY (F1D05_34905, A0A7G6X7D6)
  UDP-N-acetyl-alpha-D-muramoyl-L-alanyl-gamma-D-glutamyl-meso-2,6-diaminopimeloyl-D-alanyl-D-alanine + di-trans,octa-cis-undecaprenyl phosphate = di-trans,octa-cis-undecaprenyl diphospho-N-acetyl-alpha-D-muramoyl-L-alanyl-D-glutamyl-meso-2,6-diaminopimeloyl-D-alanyl-D-alanine + UMP [RHEA:28386]
Member: undecaprenyldiphospho-muramoylpentapeptide beta-N-acetylglucosaminyltransferase (EC 2.4.1.227). Genes: murG (F1D05_34920, A0A7G6X7D8)
  di-trans,octa-cis-undecaprenyl diphospho-N-acetyl-alpha-D-muramoyl-L-alanyl-D-glutamyl-meso-2,6-diaminopimeloyl-D-alanyl-D-alanine + UDP-N-acetyl-alpha-D-glucosamine = di-trans,octa-cis-undecaprenyl diphospho-[N-acetyl-alpha-D-glucosaminyl-(1->4)]-N-acetyl-alpha-D-muramoyl-L-alanyl-D-glutamyl-meso-2,6-diaminopimeloyl-D-alanyl-D-alanine + UDP + H(+) [RHEA:31227]
Other members. Genes: F1D05_22370 (A0A7G6X1N4), F1D05_25070 (A0A7G6X2W7), F1D05_25080 (A0A7G6X2W9), F1D05_28770 (A0A7G6X4L0), F1D05_37505 (A0A7G6X8J2), F1D05_34335 (A0A7G6XAN0)
